# Pentose and glucuronate interconversions - Listeria marthii
KEGG pathway lmar00040
Organism: Listeria marthii (Prokaryotes > Bacteria > Bacilli > Listeria)
The steps and any description are KEGG's general ones. This genome's genes are matched to them by orthology.
Class: Metabolism > Carbohydrate metabolism

Reactions
  Xylitol <=> D-Xylulose. Xylitol + NAD+ <=> D-Xylulose + NADH + H+ (R01896, EC 1.1.1.14). Catalysed by L-iditol 2-dehydrogenase: LAX80_013020, LAX80_013025.
  D-Glucose 1-phosphate => UDP-glucose. UTP + D-Glucose 1-phosphate <=> Diphosphate + UDP-glucose (R00289, EC 2.7.7.9). Catalysed by UTP--glucose-1-phosphate uridylyltransferase: galU (LAX80_004990).
  D-Ribulose 5-phosphate <=> D-Xylulose 5-phosphate (R01529, EC 5.1.3.1). Catalysed by ribulose-phosphate 3-epimerase: rpe (LAX80_008930), rpe (LAX80_013000), LAX80_013010.
  D-Ribitol 5-phosphate <=> D-Ribulose 5-phosphate. D-Ribitol 5-phosphate + NADP+ <=> D-Ribulose 5-phosphate + NADPH + H+ (R01525, EC 1.1.1.405). Catalysed by ribitol-5-phosphate 2-dehydrogenase (NADP+): LAX80_005000.
  D-Ribulose 1-phosphate <=> Glycerone phosphate + Glycolaldehyde (R12696, EC 4.1.2.17). Catalysed by L-fuculose-phosphate aldolase: LAX80_010240.
  D-Ribitol 5-phosphate <=> CDP-ribitol. CTP + D-Ribitol 5-phosphate <=> Diphosphate + CDP-ribitol (R02921, EC 2.7.7.40). Catalysed by D-ribitol-5-phosphate cytidylyltransferase: LAX80_004995.
